LPS lipid A biosynthesis in Novosphingobium umbonatum

Class: Bacterial outer membrane biogenesis. Proteins placed by automatic annotation (unreviewed entries).

Member: glucosamine-1-phosphate N-acetyltransferase (EC 2.3.1.157); UDP-N-acetylglucosamine diphosphorylase (EC 2.7.7.23). Genes: glmU (EOE18_06425, A0A3S2YAZ5)
  alpha-D-glucosamine 1-phosphate + acetyl-CoA = N-acetyl-alpha-D-glucosamine 1-phosphate + CoA + H(+) [RHEA:13725]
  N-acetyl-alpha-D-glucosamine 1-phosphate + UTP + H(+) = UDP-N-acetyl-alpha-D-glucosamine + diphosphate [RHEA:13509]
